L-phenylalanine biosynthesis in Allobrachymonas denitrificans DSM 15123

Class: Amino-acid biosynthesis. Proteins placed by automatic annotation (unreviewed entries).

Sub-pathway: phenylpyruvate from prephenate
Step 1 of 1: prephenate dehydratase (EC 4.2.1.51); chorismate mutase (EC 5.4.99.5). Genes: SAMN02745977_01531 (A0A1H8HFC1)
  prephenate + H(+) = 3-phenylpyruvate + CO2 + H2O [RHEA:21648]
  chorismate = prephenate [RHEA:13897]
